Alternate Carbon Metabolism in Streptococcus phocae subsp salmonis C 4
Subsystem of EMBL GEMs Streptococcus phocae subsp salmonis C 4, a genome-scale metabolic model of Streptococcus phocae subsp salmonis C 4. It holds 54 reactions and 29 genes.
The model file names no subsystems; reactions are grouped by the subsystem or pathway that their identifiers have in BiGG, VMH, KEGG or MetaCyc, so a group may be only a fragment of its pathway.

- 1,4-alpha-D-glucan → Maltohexaose in the cytosol. Alpha-amylase, encoded by WP_037594766.1.
- Maltose + Maltohexaose → D-Glucose + Maltoheptaose in the cytosol. Amylomaltase (maltohexaose) (EC 2.4.1.25), encoded by WP_081949144.1.
- D-Glucose ⇌ D-Fructose in the cytosol. Xylose isomerase (EC 5.3.1.5), no gene assigned.
- ATP + D-Fructose → ADP + D-Fructose 6-phosphate + H+ in the cytosol. Hexokinase (D-fructose:ATP) (EC 2.7.1.4), no gene assigned.
- D-Fructose 6-phosphate + H2O → D-Fructose + Phosphate in the cytosol. D-fructose 6-phosphate phosphatase, encoded by WP_037596271.1.
- D-Mannose 6-phosphate ⇌ D-Fructose 6-phosphate in the cytosol. Mannose-6-phosphate isomerase (EC 5.3.1.8), encoded by WP_037594897.1.
- H2O + Maltoheptaose → D-Glucose + Maltohexaose in the cytosol. Maltodextrin glucosidase (maltoheptaose) (EC 3.2.1.20), encoded by WP_037595954.1.
- H2O + Maltohexaose → D-Glucose + Maltopentaose in the cytosol. Maltodextrin glucosidase (maltohexaose) (EC 3.2.1.20), encoded by WP_037595954.1.
- Maltose + Maltopentaose → D-Glucose + Maltohexaose in the cytosol. Amylomaltase (maltopentaose) (EC 2.4.1.25), encoded by WP_081949144.1.
- Maltohexaose + Phosphate ⇌ D-Glucose 1-phosphate + Maltopentaose in the cytosol. Maltodextrin phosphorylase (maltohexaose) (EC 2.4.1.1), encoded by WP_037595492.1.
- Maltopentaose + Phosphate ⇌ D-Glucose 1-phosphate + Maltotetraose in the cytosol. Maltodextrin phosphorylase (maltopentaose) (EC 2.4.1.1), encoded by WP_037595492.1.
- Maltoheptaose + Phosphate ⇌ D-Glucose 1-phosphate + Maltohexaose in the cytosol. Maltodextrin phosphorylase (maltoheptaose) (EC 2.4.1.1), encoded by WP_037595492.1.
- D-Glucose 1-phosphate ⇌ D-Glucose 6-phosphate in the cytosol. Phosphoglucomutase (EC 5.4.2.5), encoded by WP_037595130.1 or WP_037596212.1.
- Maltose + Maltotetraose → D-Glucose + Maltopentaose in the cytosol. Amylomaltase (maltotetraose) (EC 2.4.1.25), encoded by WP_081949144.1.
- H2O + Maltopentaose → D-Glucose + Maltotetraose in the cytosol. Maltodextrin glucosidase (maltopentaose) (EC 3.2.1.74), encoded by WP_037595954.1.
- H2O + Maltotetraose → D-Glucose + Maltotriose in the cytosol. Maltodextrin glucosidase (maltotetraose), encoded by WP_037595954.1.
- Maltose + Maltotriose → D-Glucose + Maltotetraose in the cytosol. Amylomaltase (maltotriose) (EC 2.4.1.25), encoded by WP_081949144.1.
- H2O + Maltotriose → D-Glucose + Maltose in the cytosol. Maltodextrin glucosidase (maltotriose) (EC 3.2.1.20), encoded by WP_037595954.1.
- Acetoacetate + Acetyl-CoA → Acetoacetyl-CoA + Acetate in the cytosol. Acetyl-CoA:acetoacetyl-CoA transferase (EC 2.8.3.8), encoded by WP_037595431.1 and WP_037595433.1.
- D-Glyceraldehyde + H+ + NADH ⇌ Glycerol + NAD+ in the cytosol. Alcohol dehydrogenase (glycerol) (EC 1.1.1.72), no gene assigned.
- ATP + Glycerol → ADP + Glycerol 3-phosphate + H+ in the cytosol. Glycerol kinase (EC 2.7.1.30), encoded by WP_037596119.1.
- Glycerol 3-phosphate + NADP+ ⇌ Dihydroxyacetone phosphate + H+ + NADPH in the cytosol. Glycerol-3-phosphate dehydrogenase (NADP) (EC 1.1.1.94), encoded by WP_037595606.1.
- D-Tagatose 1,6-biphosphate ⇌ Dihydroxyacetone phosphate + Glyceraldehyde 3-phosphate in the cytosol. Tagatose-bisphosphate aldolase (EC 4.1.2.40), no gene assigned.
- Glycerol 3-phosphate + H2O → Glycerol + Phosphate in the cytosol. Glycerol-3-phosphatase (EC 3.1.3.21), encoded by WP_037596271.1.
- N-Acetyl-D-mannosamine + ATP → N-Acetyl-D-mannosamine 6-phosphate + ADP + H+ in the cytosol. N-acetyl-D-mannosamine kinase (EC 2.7.1.60), encoded by WP_037594570.1.
- N-Acetyl-D-mannosamine 6-phosphate ⇌ N-Acetyl-D-glucosamine 6-phosphate in the cytosol. N-acetylmannosamine 6-phosphate epimerase (EC 5.1.3.9), encoded by WP_037595580.1.
- N-Acetyl-D-glucosamine 6-phosphate + H2O → Acetate + D-Glucosamine 6-phosphate in the cytosol. N-acetylglucosamine-6-phosphate deacetylase (EC 3.5.1.25), encoded by WP_037596109.1.
- D-Glucosamine 6-phosphate + H2O → D-Fructose 6-phosphate + Ammonium in the cytosol. Glucosamine-6-phosphate deaminase (EC 3.5.99.6), encoded by WP_037595080.1.
- D Arabinose ⇌ D-Ribulose in the cytosol. L-fucose isomerase (EC 5.3.1.3), encoded by WP_037596160.1.
- Acetyl-CoA + Butyrate (n-C4:0) → Acetate + Butanoyl-CoA in the cytosol. Acetyl-CoA:butyrate-CoA transferase (EC 2.8.3.8), encoded by WP_037595431.1 and WP_037595433.1.
- ATP + Deoxyribose → 2-Deoxy-D-ribose 5-phosphate + ADP + H+ in the cytosol. Deoxyribokinase (EC 2.7.1.15), encoded by WP_037596235.1.
- 2-Deoxy-D-ribose 5-phosphate → Acetaldehyde + Glyceraldehyde 3-phosphate in the cytosol. Deoxyribose-phosphate aldolase (EC 4.1.2.4), encoded by WP_037595024.1.
- Acetaldehyde + H2O + NAD+ → Acetate + 2 H+ + NADH in the cytosol. Aldehyde dehydrogenase (acetaldehyde, NAD) (EC 1.2.1.5), encoded by WP_037595064.1.
- 2-Deoxy-D-ribose 1-phosphate ⇌ 2-Deoxy-D-ribose 5-phosphate in the cytosol. Phosphopentomutase 2 (deoxyribose) (EC 5.4.2.7), encoded by WP_037594118.1.
- ATP + D-Fructose 1-phosphate → ADP + D-Fructose 1,6-bisphosphate + H+ in the cytosol. Fructose-1-phosphate kinase (EC 2.7.1.56), encoded by WP_037595469.1.
- Galactitol 1-phosphate + NAD+ ⇌ H+ + NADH + D-Tagatose 6-phosphate in the cytosol. Galactitol-1-phosphate dehydrogenase (EC 1.1.1.251, 1.1.1.), no gene assigned.
- ATP + D-Tagatose 6-phosphate → ADP + H+ + D-Tagatose 1,6-biphosphate in the cytosol. Phosphofructokinase (EC 2.7.1.56), encoded by WP_037596554.1.
- Glycolate + Menaquinone 8 → Glyoxylate + Menaquinol 8 in the cytosol. Glycolate oxidase, no gene assigned.
- (3S)-3-Hydroxyadipyl-CoA + NAD+ ⇌ H+ + NADH + 3-Oxoadipyl-CoA in the cytosol. 3-hydroxyadipyl-CoA dehydrogenase (NAD+) (EC 1.1.1.35), no gene assigned.
- Acetyl-CoA + Hexanoate (n-C6:0) → Acetate + Hexanoyl-CoA (n-C6:0CoA) in the cytosol. Acetyl-CoA:hexanoate-CoA transferase (EC 2.8.3.8), encoded by WP_037595431.1 and WP_037595433.1.
- Myo-Inositol + NADP+ ⇌ H+ + NADPH + 2-Inosose in the cytosol. Ketoinositol reductase, no gene assigned.
- 2-Oxobutanoate + CoA → Formate + Propanoyl-CoA in the cytosol. 2-Oxobutanoate formate lyase (EC 2.3.1.54), encoded by WP_037594941.1 and WP_037594946.1.
- 2-Oxobutanoate + CoA + Ferredoxin (oxidized form 4:2) ⇌ CO2 + H+ + Propanoyl-CoA + Ferredoxin (reduced form 4:2) in the cytosol. Pyruvate synthase, no gene assigned.
- 3-Methyl-2-oxobutanoate + CoA + Ferredoxin (oxidized form 4:2) ⇌ CO2 + H+ + Isobutyryl-CoA + Ferredoxin (reduced form 4:2) in the cytosol. 3-methyl-2-oxobutanoate dehydrogenase (ferredoxin), no gene assigned.
- Phosphate + Propanoyl-CoA → CoA + Propanoyl phosphate in the cytosol. Phosphate acetyltransferase (EC 2.3.1.8), encoded by WP_037595725.1.
- ADP + Propanoyl phosphate ⇌ ATP + Propionate (n-C3:0) in the cytosol. Propionate kinase (EC 2.7.2.15), encoded by WP_037595394.1.
- ATP + CoA + Propionate (n-C3:0) → ADP + Phosphate + Propanoyl-CoA in the cytosol. Acetate-CoA ligase (ADP-forming) (EC 6.2.1.13), no gene assigned.
- D-Mannose 1-phosphate ⇌ D-Mannose 6-phosphate in the cytosol. Phosphomannomutase (EC 5.4.2.8), encoded by WP_037596703.1.
- Alpha-D-Ribose 1-phosphate ⇌ Alpha-D-Ribose 5-phosphate in the cytosol. Phosphopentomutase (EC 5.4.2, 5.4.2.2, 5.4.2.7), encoded by WP_037594118.1.
- H2O + Alpha-D-Ribose 5-phosphate → Phosphate + D-Ribose in the cytosol. Ribose 5-phosphate phosphatase, encoded by WP_037596271.1.
- ATP + D-Ribose → ADP + H+ + Alpha-D-Ribose 5-phosphate in the cytosol. Ribokinase (EC 2.7.1.15), encoded by WP_037596235.1.
- H2O + Sucrose → D-Fructose + D-Glucose in the cytosol. Sucrose hydrolyzing enzyme (EC 3.2.1.48), encoded by WP_037595954.1.
- H2O + Alpha,alpha'-Trehalose 6-phosphate → D-Glucose 6-phosphate + D-Glucose in the cytosol. Trehalose-6-phosphate hydrolase (EC 3.2.1.93), encoded by WP_037595954.1.
- UDPglucose ⇌ UDPgalactose in the cytosol. UDPglucose 4-epimerase (EC 5.1.3.2), encoded by WP_037594782.1.

Genes: WP_037594766.1, WP_037595431.1, WP_037595433.1, WP_037596109.1, WP_037595064.1, WP_081949144.1, WP_037595580.1, WP_037594570.1, WP_037596160.1, WP_037596235.1, WP_037595024.1, WP_037596271.1, WP_037595469.1, WP_037595606.1, WP_037595080.1, WP_037596119.1, WP_037594897.1, WP_037595954.1, WP_037595492.1, WP_037594941.1, WP_037594946.1, WP_037596554.1, WP_037595130.1, WP_037596212.1, WP_037596703.1, WP_037595394.1, WP_037594118.1, WP_037595725.1, WP_037594782.1